Organism: Candidatus Planktophila sulfonica. Proteins placed by automatic annotation (unreviewed entries).

Sub-pathway: menaquinol from 1,4-dihydroxy-2-naphthoate
Step 1 of 2: 1,4-dihydroxy-2-naphthoate polyprenyltransferase (EC 2.5.1.74). Genes: menA (A1sIA56_05950, A0A249KIT3)
  an all-trans-polyprenyl diphosphate + 1,4-dihydroxy-2-naphthoate + H(+) = a 2-demethylmenaquinol + CO2 + diphosphate [RHEA:26478]
Step 2 of 2: demethylmenaquinone methyltransferase (EC 2.1.1.163). Genes: menG (A1sIA56_05915, A0A249KHX2)
  a 2-demethylmenaquinol + S-adenosyl-L-methionine = a menaquinol + S-adenosyl-L-homocysteine + H(+) [RHEA:42640]

Not placed at a step:
Member: 2-succinyl-5-enolpyruvyl-6-hydroxy-3-cyclohexene-1-carboxylic-acid synthase (EC 2.2.1.9). Genes: menD (A1sIA56_05930, A0A249KIW9)
  isochorismate + 2-oxoglutarate + H(+) = 5-enolpyruvoyl-6-hydroxy-2-succinyl-cyclohex-3-ene-1-carboxylate + CO2 [RHEA:25593]
Member: 1,4-dihydroxy-2-naphthoyl-CoA synthase (EC 4.1.3.36). Genes: menB (A1sIA56_05940, A0A249KHZ4)
  2-succinylbenzoyl-CoA + H(+) = 1,4-dihydroxy-2-naphthoyl-CoA + H2O [RHEA:26562]

Pathway: menaquinone biosynthesis (quinol/quinone metabolism) in Candidatus Planktophila sulfonica.
